Organism: Ligilactobacillus equi DPC 6820. Proteins placed by automatic annotation (unreviewed entries).

Sub-pathway: D-ribose 5-phosphate from D-ribulose 5-phosphate (non-oxidative stage)
Step 1 of 1: ribose-5-phosphate isomerase (EC 5.3.1.6). Genes: rpiA (LEQ_0827c, V7HXB2)
  aldehydo-D-ribose 5-phosphate = D-ribulose 5-phosphate [RHEA:14657]

Sub-pathway: D-ribulose 5-phosphate from D-glucose 6-phosphate (oxidative stage)
Step 1 of 3: glucose-6-phosphate dehydrogenase (NADP(+)) (EC 1.1.1.49); glucose-6-phosphate dehydrogenase [NAD(P)(+)] (EC 1.1.1.363). Genes: zwf (LEQ_0888c, V7HTT0)
  D-glucose 6-phosphate + NADP(+) = 6-phospho-D-glucono-1,5-lactone + NADPH + H(+) [RHEA:15841]
Step 3 of 3: phosphogluconate dehydrogenase (NADP(+)-dependent, decarboxylating) (EC 1.1.1.44). Genes: LEQ_0237c (V7HZX8)
  6-phospho-D-gluconate + NADP(+) = D-ribulose 5-phosphate + CO2 + NADPH [RHEA:10116]

Pathway: pentose phosphate pathway (carbohydrate degradation) in Ligilactobacillus equi DPC 6820.
